UDP-N-acetyl-alpha-D-glucosamine biosynthesis in Microbacterium hatanonis

Class: Nucleotide-sugar biosynthesis. Proteins placed by automatic annotation (unreviewed entries).

Sub-pathway: UDP-N-acetyl-alpha-D-glucosamine from N-acetyl-alpha-D-glucosamine 1-phosphate
Step 1 of 1: UDP-N-acetylglucosamine diphosphorylase (EC 2.7.7.23); glucosamine-1-phosphate N-acetyltransferase (EC 2.3.1.157). Genes: glmU (FVP77_09115, A0A5C8I5E7)
  N-acetyl-alpha-D-glucosamine 1-phosphate + UTP + H(+) = UDP-N-acetyl-alpha-D-glucosamine + diphosphate [RHEA:13509]
  alpha-D-glucosamine 1-phosphate + acetyl-CoA = N-acetyl-alpha-D-glucosamine 1-phosphate + CoA + H(+) [RHEA:13725]
